# Lipid metabolism > glycerolipid biosynthesis > diacylglycerol

Organism: Brassica napus
Source: MapMan bin assignment (PLAZA 5.0)

Lipid metabolism > glycerolipid biosynthesis > diacylglycerol > phosphatidate phosphatase (LPP-alpha) (17):
C07p07810 A05p31490 A09p23240 A03p33040 C07p31620 C03p17770 A09p61600 A05p45240 C09p75760 C05p47800 C09p16730 C03p40220 C07p16920 A06p44010 C08p45180 C09p29990 A06p44630

Lipid metabolism > glycerolipid biosynthesis > diacylglycerol > phosphatidate phosphatase (LPP-beta) (3):
A01p13840 C01p16860 C03p84250

Lipid metabolism > glycerolipid biosynthesis > diacylglycerol > phosphatidate phosphatase (LPP-gamma) (3):
A10p32790, C02p00780, C09p73660

Lipid metabolism > glycerolipid biosynthesis > diacylglycerol > phosphatidate phosphatase (LPP-epsilon) (12):
A02p44530, A09p09990, C09p11850, A07p17510, C07p46050, A03p48030, C02p64930, C01p26790, C08p26130, C02p49610, C07p46040, C07p25440

Identifier: 5.2.2
Parent bin: Lipid metabolism > glycerolipid biosynthesis
Child terms with annotated genes: Lipid metabolism > glycerolipid biosynthesis > diacylglycerol > phosphatidate phosphatase (LPP-alpha) (17); Lipid metabolism > glycerolipid biosynthesis > diacylglycerol > phosphatidate phosphatase (LPP-beta) (3); Lipid metabolism > glycerolipid biosynthesis > diacylglycerol > phosphatidate phosphatase (LPP-gamma) (3); Lipid metabolism > glycerolipid biosynthesis > diacylglycerol > phosphatidate phosphatase (LPP-epsilon) (12)
